UDP-N-acetyl-alpha-D-glucosamine biosynthesis in Mycolicibacterium chitae

Class: Nucleotide-sugar biosynthesis. Proteins placed by automatic annotation (unreviewed entries).

Sub-pathway: UDP-N-acetyl-alpha-D-glucosamine from N-acetyl-alpha-D-glucosamine 1-phosphate
Step 1 of 1: UDP-N-acetylglucosamine diphosphorylase (EC 2.7.7.23); glucosamine-1-phosphate N-acetyltransferase (EC 2.3.1.157). Genes: glmU (NCTC10485_00908, A0A3S4SXS2)
  N-acetyl-alpha-D-glucosamine 1-phosphate + UTP + H(+) = UDP-N-acetyl-alpha-D-glucosamine + diphosphate [RHEA:13509]
  alpha-D-glucosamine 1-phosphate + acetyl-CoA = N-acetyl-alpha-D-glucosamine 1-phosphate + CoA + H(+) [RHEA:13725]
